# Valine, leucine and isoleucine biosynthesis - Pseudovibrio brasiliensis
KEGG pathway pbri00290
Organism: Pseudovibrio brasiliensis (Prokaryotes > Bacteria > Alphaproteobacteria > Pseudovibrio)
Derived from the reference map by orthology, which does not show that the pathway is active here.
Only part of this genome's gene assignments is listed here.
Class: Metabolism > Amino acid metabolism

Reactions:
* D-erythro-3-Methylmalate => 2-Oxobutanoate. 2-Oxobutanoate + CO2 + NADH + H+ <=> D-erythro-3-Methylmalate + NAD+ (R00994, EC 1.1.1.85). Catalysed by 3-isopropylmalate dehydrogenase: leuB (KGB56_19190).
* (2R,3S)-3-Isopropylmalate <=> (2S)-2-Isopropyl-3-oxosuccinate. (2R,3S)-3-Isopropylmalate + NAD+ <=> (2S)-2-Isopropyl-3-oxosuccinate + NADH + H+ (R04426, EC 1.1.1.85). Catalysed by 3-isopropylmalate dehydrogenase: leuB.
